Organism: Nostocoides australiense Ben110. Proteins placed by automatic annotation (unreviewed entries).

Sub-pathway: acetyl-CoA from acetate
Step 1 of 2: acetate kinase (EC 2.7.2.1). Genes: ackA (BN11_1350008, W6JSQ9)
  acetate + ATP = acetyl phosphate + ADP [RHEA:11352]
Step 2 of 2: phosphate acetyltransferase (EC 2.3.1.8). Genes: pta (BN11_1350009, W6K1E8)
  acetyl-CoA + phosphate = acetyl phosphate + CoA [RHEA:19521]

Pathway: acetyl-CoA biosynthesis (metabolic intermediate biosynthesis) in Nostocoides australiense Ben110.
